Organism: Acetobacter nitrogenifigens DSM 23921 = NBRC 105050. Proteins placed by automatic annotation (unreviewed entries).

Sub-pathway: S-adenosyl-L-methionine from L-methionine
Step 1 of 1: methionine adenosyltransferase (EC 2.5.1.6). Genes: metK2 (ANI02nite_01870, A0A511X5T5)
  L-methionine + ATP + H2O = S-adenosyl-L-methionine + phosphate + diphosphate [RHEA:21080]

Pathway: S-adenosyl-L-methionine biosynthesis (amino-acid biosynthesis) in Acetobacter nitrogenifigens DSM 23921 = NBRC 105050.
